MapMan bin: External stimuli response > light > red/far red light > transcriptional regulator (PIF)
Species: Oryza sativa Japonica Group
Database: MapMan bin assignment (MapMan store resource 541)
Identifier: 26.1.1.8
Parent bin: External stimuli response > light > red/far red light

Genes assigned to this bin (4):
LOC4352761 LOC4334324 LOC4342383 LOC9270162
